Enzyme: Jak3
Organism: Mus musculus (translated from human by orthology)
Modification: phosphorylation

Substrates and sites (the sources may list a subunit or partner of the modifying enzyme):
Ctnnb1: Tyr30 [PhosphoSite, REACH, SIGNOR, Sparser; PMID 28821617]; Tyr64 [PhosphoSite, REACH, SIGNOR, Sparser; PMID 28821617]; Tyr86 [SIGNOR; PMID 28821617]; Tyr86 [PhosphoSite, REACH, SIGNOR, Sparser; PMID 28821617]
Elavl1: Tyr63 [PhosphoSite, REACH; PMID 24106086]; Tyr68 [PhosphoSite, REACH; PMID 24106086]; Tyr200 [HPRD, PhosphoSite, REACH, RLIMS-P, Sparser; PMID 24106086]
Ezh2: Tyr244 [PhosphoSite, REACH, SIGNOR, Sparser; PMID 28868240, 29556394, 33327550]
Jak1: Tyr1033 [SIGNOR; PMID 12559972]; Tyr1033 [HPRD, KEA, PhosphoSite, SIGNOR, phosphoELM; PMID 12559972, 19901323]; Tyr1034 [SIGNOR; PMID 12559972]; Tyr1034 [HPRD, KEA, PhosphoSite, SIGNOR, phosphoELM; PMID 12559972, 19901323]
Jak2: Tyr1008 [KEA; PMID 11593427, 15793561, 15923602, 16705159, 16705160, 9111318]
Jak3: Thr8 [KEA; PMID 17203969]; Tyr781 [HPRD, KEA, PhosphoSite, SIGNOR, phosphoELM; PMID 15121872, 15592455, 18250158]; Tyr781 [SIGNOR; PMID 18250158]; Tyr900 [SIGNOR; PMID 18250158]; Tyr935 [SIGNOR; PMID 18250158]; Tyr976 [HPRD, KEA, PhosphoSite, SIGNOR, phosphoELM; PMID 19901323, 9391116]; Tyr976 [SIGNOR; PMID 9391116]; Tyr977 [HPRD, KEA, PhosphoSite, RLIMS-P, SIGNOR, phosphoELM; PMID 19901323, 9391116]; Tyr977 [SIGNOR; PMID 9391116]; Tyr1000 [HPRD, KEA, PhosphoSite, SIGNOR, phosphoELM; PMID 15121872, 15592455, 18250158]
Pld2: Tyr415 [SIGNOR; PMID 20176813]
Siglec10: Tyr590 [KEA, PhosphoSite, SIGNOR, phosphoELM; PMID 11733002]
Stat1: Tyr701 [HPRD, PhosphoSite, phosphoELM]
Stat5a: Tyr694 [SIGNOR; PMID 18250158, 19088846]; Tyr694 [HPRD, PhosphoSite, SIGNOR, phosphoELM; PMID 18250158, 19088846]